N-acetylmuramate degradation in Fonticella tunisiensis

Class: Amino-sugar metabolism. Proteins placed by automatic annotation (unreviewed entries).

Member: N-acetylmuramic acid 6-phosphate etherase (EC 4.2.1.126). Genes: murQ (EDD71_12339, A0A4R7KCF2), murQ (EDD71_1176, A0A4R7KE90)
  N-acetyl-D-muramate 6-phosphate + H2O = N-acetyl-D-glucosamine 6-phosphate + (R)-lactate [RHEA:26410]
